Organism: Caldichromatium japonicum No.7, genome GCF_011290485.1 (Gammaproteobacteria); 7 of 8 orthologous groups of one pathway present.

- NtpA, Archaeal/vacuolar-type H+-ATPase catalytic subunit A/Vma1 (COG1155; EC 7.1.2.2): GWK36_RS08635 (WP_166270804.1, 595 aa)
  ATP + H2O + 4 H(+)(in) = ADP + phosphate + 5 H(+)(out)
- NtpB, Archaeal/vacuolar-type H+-ATPase subunit B/Vma2 (COG1156; EC 7.1.2.2): GWK36_RS04595 (WP_166270147.1, 458 aa)
  ATP + H2O + 4 H(+)(in) = ADP + phosphate + 5 H(+)(out)
- NtpI, Archaeal/vacuolar-type H+-ATPase subunit I/STV1 (COG1269; EC 7.1.2.2): GWK36_RS08615 (WP_246237500.1, 625 aa)
  ATP + H2O + 4 H(+)(in) = ADP + phosphate + 5 H(+)(out)
- NtpE, Archaeal/vacuolar-type H+-ATPase subunit E/Vma4 (COG1390; EC 7.1.2.2): GWK36_RS08630 (WP_166270803.1, 215 aa)
  ATP + H2O + 4 H(+)(in) = ADP + phosphate + 5 H(+)(out)
- NtpD, Archaeal/vacuolar-type H+-ATPase subunit D/Vma8 (COG1394; EC 7.1.2.2): GWK36_RS04585 (WP_166270145.1, 212 aa)
  ATP + H2O + 4 H(+)(in) = ADP + phosphate + 5 H(+)(out)
- NtpF, Archaeal/vacuolar-type H+-ATPase subunit F/Vma7 (COG1436; EC 7.1.2.2): GWK36_RS08625 (WP_166270802.1, 118 aa)
  ATP + H2O + 4 H(+)(in) = ADP + phosphate + 5 H(+)(out)
- NtpC, Archaeal/vacuolar-type H+-ATPase subunit C/Vma6 (COG1527; EC 7.1.2.2): GWK36_RS08610 (WP_166270799.1, 348 aa)
  ATP + H2O + 4 H(+)(in) = ADP + phosphate + 5 H(+)(out)
Not found in this genome: NtpH (COG2811)

Pathway or system: A/V-type ATP synthase.
